# Lipopolysaccharide biosynthesis - Ichthyobacterium seriolicida
KEGG pathway ise00540
Organism: Ichthyobacterium seriolicida (Prokaryotes > Bacteria > Bacteroidota > Ichthyobacterium)
Derived from the reference map by orthology, which does not show that the pathway is active here.
Only part of this genome's gene assignments is listed here.
Class: Metabolism > Glycan biosynthesis and metabolism

Lipopolysaccharide (LPS) is the major component of the outer membrane of Gram-negative bacteria consisting of three domains: a hydrophobic anchor called lipid A, a non-repeating core oligosaccharide (OS) and a repetitive glycan polymer called O-antigen or O-polysaccharide (O-PS). The enzymes for the biosynthesis of lipid A are well conserved among Gram-negative bacterial species. The core OS connecting lipid A with O-antigen is divided into inner and outer parts. Five core types, K-12 and R1-R4, are identified in Escherichia coli, with the common inner part composed of Kdo (ketodeoxyoctulosonic acid) and Hep (heptose) residues and the outer part made of various sugar residues. O-antigen is the most variable part used for serotyping of pathogenic Escherichia coli, where about 170 types are known. All three domains are involved in toxicity, pathogenicity, antimicrobial resistance and other activities.

## Reactions
- UDP-3-O-(3-hydroxytetradecanoyl)-N-acetylglucosamine => UDP-3-O-(3-hydroxytetradecanoyl)-D-glucosamine. UDP-3-O-(3-hydroxytetradecanoyl)-N-acetylglucosamine + H2O <=> UDP-3-O-(3-hydroxytetradecanoyl)-D-glucosamine + Acetate (R04587, EC 3.5.1.108). Catalysed by UDP-3-O-[3-hydroxymyristoyl] N-acetylglucosamine deacetylase / 3-hydroxyacyl-[acyl-carrier-protein] dehydratase: JBKA6_0935.
- Lipid A disaccharide => 2,3,2'3'-Tetrakis(3-hydroxytetradecanoyl)-D-glucosaminyl-1,6-beta-D-glucosamine 1,4'-bisphosphate. ATP + Lipid A disaccharide <=> ADP + 2,3,2'3'-Tetrakis(3-hydroxytetradecanoyl)-D-glucosaminyl-1,6-beta-D-glucosamine 1,4'-bisphosphate (R04657, EC 2.7.1.130). Catalysed by tetraacyldisaccharide 4'-kinase: JBKA6_1207.
